MapMan bin: Chromatin organisation > nucleosome remodeling > SWR1 chromatin remodeling complex > methylation reader component MBD9
Species: Brachypodium distachyon
Database: MapMan bin assignment (PLAZA 5.0)
Identifier: 12.4.4.6
Parent bin: Chromatin organisation > nucleosome remodeling > SWR1 chromatin remodeling complex

Genes assigned to this bin (1):
- LOC100841541 (methyl-CpG-binding domain-containing protein 9)
